Organism: Oryza sativa Japonica Group
Source: MapMan bin assignment (MapMan store resource 541)

Genes assigned to this bin (2):
- LOC4337696 (glutamate--cysteine ligase A, chloroplastic-like)
- LOC4343165 (glutamate--cysteine ligase B, chloroplastic-like)

MapMan bin: Redox homeostasis > glutathione-based redox regulation > glutathione biosynthesis > gamma-glutamyl:cysteine ligase
Identifier: 10.3.1.1
Parent bin: Redox homeostasis > glutathione-based redox regulation > glutathione biosynthesis
